AGORA2 Clostridium senegalense JC122: Pentose phosphate pathway
Organism: Clostridium senegalense JC122
13 reactions and 13 genes.

reaction | equation | compartment | EC | gene rule | PMID
Deoxyribokinase | ATP + 2-deoxy-D-ribose => 2-deoxy-D-ribose 5-phosphate(2-) + ADP + H+ | cytosol | 2.7.1.15 | CSGHG_RS08395 | -
2-Deoxy-D-ribose-5-phosphate acetaldehyde-lyase | 2-deoxy-D-ribose 5-phosphate(2-) <=> Acetaldehyde + Glyceraldehyde 3-phosphate | cytosol | 4.1.2.4 | CSGHG_RS13165 | -
Transaldolase | Glyceraldehyde 3-phosphate + Sedoheptulose 7-phosphate <=> D-Erythrose 4-phosphate + D-Fructose 6-phosphate | cytosol | 2.2.1.2 | CSGHG_RS16510 | -
Sedoheptulose 1,7-bisphosphate D-glyceraldehyde-3-phosphate-lyase | Sedoheptulose 1,7-bisphosphate <=> Dihydroxyacetone phosphate + D-Erythrose 4-phosphate | cytosol | 4.1.2.13 | CSGHG_RS17630 or CSGHG_RS09005 | -
Transketolase | D-Erythrose 4-phosphate + D-xylulose 5-phosphate(2-) <=> D-Fructose 6-phosphate + Glyceraldehyde 3-phosphate | cytosol | 2.2.1.1 | CSGHG_RS10240 or CSGHG_RS10245 | -
Transketolase | alpha-D-Ribose 5-phosphate + D-xylulose 5-phosphate(2-) <=> Glyceraldehyde 3-phosphate + Sedoheptulose 7-phosphate | cytosol | 2.2.1.1 | CSGHG_RS10240 or CSGHG_RS10245 | -
ATPSedoheptulose 7-phosphate 1-phosphotransferase | ATP + Sedoheptulose 7-phosphate => ADP + H+ + Sedoheptulose 1,7-bisphosphate | cytosol | 2.7.1.11 | CSGHG_RS09995 or CSGHG_RS14760 | -
2-Deoxy-D-Ribose 1-Phosphate 1, 5-Phosphomutase Ec:5.4.2.7 | 2-Deoxy-D-ribose 1-phosphate <=> 2-deoxy-D-ribose 5-phosphate(2-) | cytosol | 5.4.2.7 | CSGHG_RS02100 | -
Phosphopentomutase | alpha-D-Ribose 1-phosphate <=> alpha-D-Ribose 5-phosphate | cytosol | 5.4.2.-, 5.4.2.2, 5.4.2.7 | CSGHG_RS02100 | -
Phosphoribosylpyrophosphate Synthetase | ATP + alpha-D-Ribose 5-phosphate <=> AMP + H+ + 5-Phospho-alpha-D-ribose 1-diphosphate | cytosol | 2.7.6.1 | CSGHG_RS16315 | -
Ribose-5-Phosphate Isomerase | alpha-D-Ribose 5-phosphate <=> D-ribulose 5-phosphate(2-) | cytosol | 5.3.1.6 | CSGHG_RS07490 | -
Ribulose 5-Phosphate 3-Epimerase | D-ribulose 5-phosphate(2-) <=> D-xylulose 5-phosphate(2-) | cytosol | 5.1.3.1 | CSGHG_RS03695 | -
Ribokinase | ATP + D-ribose => ADP + H+ + alpha-D-Ribose 5-phosphate | cytosol | 2.7.1.15 | CSGHG_RS08395 | -

Genes: CSGHG_RS08395, CSGHG_RS13165, CSGHG_RS17630, CSGHG_RS09005, CSGHG_RS09995, CSGHG_RS14760, CSGHG_RS02100, CSGHG_RS16315, CSGHG_RS03695, CSGHG_RS07490, CSGHG_RS16510, CSGHG_RS10240, CSGHG_RS10245